LPS core biosynthesis in Bartonella bovis 91-4

Class: Bacterial outer membrane biogenesis. Proteins placed by automatic annotation (unreviewed entries).

Member: lipid IVA 3-deoxy-D-manno-octulosonic acid transferase (EC 2.4.99.12). Genes: kdtA (BBbe_01710, N6VGL1)
  lipid IVA (E. coli) + CMP-3-deoxy-beta-D-manno-octulosonate = alpha-Kdo-(2->6)-lipid IVA (E. coli) + CMP + H(+) [RHEA:28066]
